Organism: Novosphingobium olei. Proteins placed by automatic annotation (unreviewed entries).

Sub-pathway: isocitrate from oxaloacetate
Step 1 of 2: citrate synthase (unknown stereospecificity) (EC 2.3.3.16); citrate (Si)-synthase (EC 2.3.3.1). Genes: HHL27_11030 (A0A7Y0BPG4)
  oxaloacetate + acetyl-CoA + H2O = citrate + CoA + H(+) [RHEA:16845]
Step 2 of 2: aconitate hydratase (EC 4.2.1.3); 2-methylisocitrate dehydratase (EC 4.2.1.99). Genes: acnA (HHL27_17920, A0A7Y0GAY5)
  citrate = D-threo-isocitrate [RHEA:10336]
  (2S,3R)-3-hydroxybutane-1,2,3-tricarboxylate = 2-methyl-cis-aconitate + H2O [RHEA:17941]

Sub-pathway: succinate from succinyl-CoA (ligase route)
Step 1 of 1: succinate--CoA ligase (ADP-forming) (EC 6.2.1.5); succinate--CoA ligase (GDP-forming) (EC 6.2.1.4). Genes: sucD (HHL27_12385, A0A7Y0GBB6)
  succinate + ATP + CoA = succinyl-CoA + ADP + phosphate [RHEA:17661]
  GTP + succinate + CoA = succinyl-CoA + GDP + phosphate [RHEA:22120]
Step 1 of 1: succinate--CoA ligase (ADP-forming) (EC 6.2.1.5); succinate--CoA ligase (GDP-forming) (EC 6.2.1.4); malate--CoA ligase (EC 6.2.1.9). Genes: sucC (HHL27_12380, A0A7Y0G9R4)
  succinate + ATP + CoA = succinyl-CoA + ADP + phosphate [RHEA:17661]
  GTP + succinate + CoA = succinyl-CoA + GDP + phosphate [RHEA:22120]
  (S)-malate + ATP + CoA = (S)-malyl-CoA + ADP + phosphate [RHEA:26193]

Sub-pathway: fumarate from succinate (eukaryal route)
Step 1 of 1: succinate dehydrogenase (EC 1.3.5.1). Genes: HHL27_14310 (A0A7Y0BQV1), HHL27_08395 (A0A7Y0GA95)
  a quinone + succinate = fumarate + a quinol [RHEA:40523]

Sub-pathway: (S)-malate from fumarate
Step 1 of 1: fumarate hydratase (EC 4.2.1.2). Genes: fumC (HHL27_20560, A0A7Y0BTC3)
  (S)-malate = fumarate + H2O [RHEA:12460]

Not placed at a step:
Other members. Genes: sdhD (HHL27_14305, A0A7Y0BR31)

Pathway: tricarboxylic acid cycle (carbohydrate metabolism) in Novosphingobium olei.
